AGORA2 Bacillus thuringiensis HD571: Aminosugar metabolism
Organism: Bacillus thuringiensis HD571
10 reactions and 14 genes.

1. N-Acetylglucosamine Kinase, EC 2.7.1.59
   N-acetyl-D-glucosamine + ATP -> N-acetyl-D-glucosamine 6-phosphate(2-) + ADP + proton  (cytosol)

2. N-Acetylglucosamine-6-Phosphate Deacetylase, EC 3.5.1.25
   N-acetyl-D-glucosamine 6-phosphate(2-) + Water -> Acetate + D-Glucosamine 6-phosphate  (cytosol)
   Genes: Bacillus_thuringiensis_HD571__.RAST.CDS.1725

3. Glucosamine-6-Phosphate Deaminase, EC 3.5.99.6
   D-Glucosamine 6-phosphate + Water -> D-Fructose 6-phosphate + Ammonium  (cytosol)
   Genes: Bacillus_thuringiensis_HD571__.RAST.CDS.1724

4. Glutamine-Fructose-6-Phosphate Transaminase, EC 2.6.1.16
   D-Fructose 6-phosphate + L-glutamine -> D-Glucosamine 6-phosphate + L-glutamate  (cytosol)
   Genes: Bacillus_thuringiensis_HD571__.RAST.CDS.3324

5. UDP-N-Acetylglucosamine Diphosphorylase, EC 2.7.7.23
   N-Acetyl-D-glucosamine 1-phosphate + proton + UTP -> Diphosphate + UDP-N-acetyl-alpha-D-glucosamine(2-)  (cytosol)
   Genes: Bacillus_thuringiensis_HD571__.RAST.CDS.3214 and Bacillus_thuringiensis_HD571__.RAST.CDS.3214

6. UDP-N-acetylglucosamine 2-epimerase, EC 5.1.3.14
   UDP-N-acetyl-alpha-D-glucosamine(2-) <-> UDP-N-acetyl-D-mannosamine  (cytosol)
   Genes: Bacillus_thuringiensis_HD571__.RAST.CDS.2862

7. beta-1,4-N-acetylmannosaminyltransferase, EC 2.4.1.187
   UDP-N-acetyl-D-mannosamine + Undecaprenyl diphospho N-acetyl-glucosamine <-> N-Acetyl-beta-D-mannosaminyl-1,4-N-acetyl-D- glucosaminyldiphosphoundecaprenol + proton + UDP  (cytosol)
   Genes: Bacillus_thuringiensis_HD571__.RAST.CDS.3101 or Bacillus_thuringiensis_HD571__.RAST.CDS.524

8. UDP-N-acetyl-D-glucosamine 2-epimerase (Hydrolysis), EC 3.2.1.183, 5.1.3.14, 5.1.3.7
   Water + UDP-N-acetyl-alpha-D-glucosamine(2-) <-> N-acetyl-D-mannosamine + proton + UDP  (cytosol)
   Genes: Bacillus_thuringiensis_HD571__.RAST.CDS.2862

9. UDP-N-Acetylglucosamine 4-Epimerase, EC 5.1.3.7
   UDP-N-acetyl-alpha-D-glucosamine(2-) <-> UDP-N-acetyl-D-galactosamine(2-)  (cytosol)
   Genes: Bacillus_thuringiensis_HD571__.RAST.CDS.2938 or Bacillus_thuringiensis_HD571__.RAST.CDS.3452 or Bacillus_thuringiensis_HD571__.RAST.CDS.4286 or Bacillus_thuringiensis_HD571__.RAST.CDS.3451 or Bacillus_thuringiensis_HD571__.RAST.CDS.3130

10. UDP-N-acetylglucosamine 1-carboxyvinyltransferase (EC 2.5.1.7)
   Phosphoenolpyruvate + UDP-N-acetyl-alpha-D-glucosamine(2-) <-> hydrogenphosphate + UDP-N-acetyl-3-O-(1-carboxyvinyl)-D-glucosamine  (cytosol)
   Genes: Bacillus_thuringiensis_HD571__.RAST.CDS.2964 or Bacillus_thuringiensis_HD571__.RAST.CDS.3013

Genes: Bacillus_thuringiensis_HD571__.RAST.CDS.1725, Bacillus_thuringiensis_HD571__.RAST.CDS.1724, Bacillus_thuringiensis_HD571__.RAST.CDS.3324, Bacillus_thuringiensis_HD571__.RAST.CDS.3101, Bacillus_thuringiensis_HD571__.RAST.CDS.524, Bacillus_thuringiensis_HD571__.RAST.CDS.2862, Bacillus_thuringiensis_HD571__.RAST.CDS.2938, Bacillus_thuringiensis_HD571__.RAST.CDS.3452, Bacillus_thuringiensis_HD571__.RAST.CDS.4286, Bacillus_thuringiensis_HD571__.RAST.CDS.3451, Bacillus_thuringiensis_HD571__.RAST.CDS.3130, Bacillus_thuringiensis_HD571__.RAST.CDS.2964, Bacillus_thuringiensis_HD571__.RAST.CDS.3013, Bacillus_thuringiensis_HD571__.RAST.CDS.3214